One subsystem of 16bestgem Pythium ultimum, a genome-scale metabolic model of Globisporangium ultimum: 5 reactions and 10 genes.

- protoheme + 3 dioxygen + 3 a reduced [NADPH-hemoprotein reductase] + 2 H+ => (Z,Z)-biliverdin-IX α + Fe2+ + carbon monoxide + 3 an oxidized [NADPH-hemoprotein reductase] + 3 H2O in the cytosol. ORP33 proteins, encoded by PYU1_T002319.
- UDP-α-D-glucuronate + (Z,Z)-bilirubin-IX α => UDP + C8-β-glucuronosyl-bilirubin-IX α in the cytosol. glucuronosyltransferase, encoded by (PYU1_T004610 and PYU1_T003438) or (PYU1_T015214 and PYU1_T010440 and PYU1_T005005) or (PYU1_T005005) or (PYU1_T001269) or (PYU1_T010440) or (PYU1_T001273) or (PYU1_T015214) or (PYU1_T010440 and PYU1_T005005) or (PYU1_T014812) or (PYU1_T004387).
- UDP-α-D-glucuronate + C8-β-glucuronosyl-bilirubin-IX α => UDP + bis(β-glucosyluronate)bilirubin-IX α in the cytosol. glucuronosyltransferase, encoded by (PYU1_T001269) or (PYU1_T010440 and PYU1_T005005) or (PYU1_T015214 and PYU1_T010440 and PYU1_T005005) or (PYU1_T004610 and PYU1_T003438) or (PYU1_T014812) or (PYU1_T005005) or (PYU1_T010440) or (PYU1_T001273) or (PYU1_T015214) or (PYU1_T004387).
- UDP-α-D-glucuronate + (Z,Z)-bilirubin-IX α => C12-β-glucuronosyl-bilirubin-IX α + UDP in the cytosol. glucuronosyltransferase, encoded by (PYU1_T001269) or (PYU1_T010440 and PYU1_T005005) or (PYU1_T015214 and PYU1_T010440 and PYU1_T005005) or (PYU1_T004610 and PYU1_T003438) or (PYU1_T014812) or (PYU1_T005005) or (PYU1_T010440) or (PYU1_T001273) or (PYU1_T015214) or (PYU1_T004387).
- UDP-α-D-glucuronate + C12-β-glucuronosyl-bilirubin-IX α => UDP + bis(β-glucosyluronate)bilirubin-IX α in the cytosol. glucuronosyltransferase, encoded by (PYU1_T001269) or (PYU1_T010440 and PYU1_T005005) or (PYU1_T015214 and PYU1_T010440 and PYU1_T005005) or (PYU1_T004610 and PYU1_T003438) or (PYU1_T014812) or (PYU1_T005005) or (PYU1_T010440) or (PYU1_T001273) or (PYU1_T015214) or (PYU1_T004387).

Subsystem: heme degradation I